# Sulfoquinovose metabolism - Salmonella enterica subsp. enterica serovar Enteritidis EC20090193
KEGG pathway seno00566
Organism: Salmonella enterica subsp. enterica serovar Enteritidis EC20090193 (Prokaryotes > Bacteria > Enterobacteria > Salmonella)
Derived from the reference map by orthology, which does not show that the pathway is active here.

## Sulfoquinovose degradation, sulfoglycolytic Embden-Meyerhof pathway, beta-sulfoquinovose => (S)-DHPS (module M01049, complete in this genome)
1. 6-Sulfo-beta-D-quinovose <=> 6-Deoxy-6-sulfo-D-fructose (R10765, EC 5.3.1.31). Catalysed by sulfoquinovose isomerase: AU37_19700.
2. 6-Deoxy-6-sulfo-D-fructose => 6-Deoxy-6-sulfo-D-fructose 1-phosphate. ATP + 6-Deoxy-6-sulfo-D-fructose <=> ADP + 6-Deoxy-6-sulfo-D-fructose 1-phosphate (R10970, EC 2.7.1.184). Catalysed by sulfofructose kinase: AU37_19715.
3. 6-Deoxy-6-sulfo-D-fructose 1-phosphate => (2S)-3-Sulfolactaldehyde. 6-Deoxy-6-sulfo-D-fructose 1-phosphate <=> Glycerone phosphate + (2S)-3-Sulfolactaldehyde (R10760, EC 4.1.2.57). Catalysed by sulfofructosephosphate aldolase: AU37_19705.
4. (2S)-3-Sulfolactaldehyde => (2S)-2,3-Dihydroxypropane-1-sulfonate. (2S)-2,3-Dihydroxypropane-1-sulfonate + NAD+ <=> (2S)-3-Sulfolactaldehyde + NADH + H+ (R10719, EC 1.1.1.373). Catalysed by 4-hydroxybutyrate dehydrogenase / sulfolactaldehyde 3-reductase: AU37_19710.

## Further reactions
* (2R)-3-Sulfolactate <=> 3-Sulfopyruvate. (2R)-3-Sulfolactate + NAD+ <=> 3-Sulfopyruvate + NADH + H+ (R07136, EC 1.1.1.37). Catalysed by malate dehydrogenase: AU37_16465.

## Other genes on the map
* AU37_19690: alpha-glucosidase [K15922; EC 3.2.1.199]
* AU37_19695: aldose epimerase [K28636; EC 5.1.3.43]

## Modules complete in this genome
* Sulfoquinovose degradation, sulfoglycolytic Embden-Meyerhof pathway, beta-sulfoquinovose => (S)-DHPS (M01049)
